# Predicted complex ADAMTS17-HSP90B1-OGN-PDIA6
Organism: Homo sapiens
Complex Portal accession: CPX-22246

Components:
- HSP90B1 (Endoplasmin, UniProt P14625)
- OGN (Mimecan, UniProt P20774)
- PDIA6 (Protein disulfide-isomerase A6, UniProt Q15084)
- ADAMTS17 (A disintegrin and metalloproteinase with thrombospondin motifs 17, UniProt Q8TE56)

hu.MAP: huMAP3_14271.1
Evidence: machine learning method evidence used in automatic assertion (ECO:0008004)